Organism: Mus musculus (translated from human by orthology)
Evidence: text mining, prediction, high-throughput screens or automatic expansion of pathway diagrams; not curated as such by hand

Text-mined or predicted regulation:
1. Sp1 induces transcription of [this gene product] [ExTRI; PMID 22564704]
2. Transcription factors without a cited paper, each regulates transcription of [this gene product]: Cbx2 [ReMap, DoRothEA confidence D]; Ctcf, Gata3 [PAZAR, DoRothEA confidence D]

Target: Nme5
Identifier: Q99MH5
Protein name: Nucleoside diphosphate kinase 5